Acetoin degradation in Streptomyces griseomycini

Class: Ketone degradation. Proteins placed by automatic annotation (unreviewed entries).

Other members. Genes: FHS37_007483 (A0A7W7PY61)
